DNA replication in Flagellimonas zhangzhouensis

Class: Genetic information processing. Proteins placed by automatic annotation (unreviewed entries).

Other members. Genes: SAMN04487892_1390 (A0A1H2U115)
